alpha-Linolenic acid metabolism - Malaciobacter halophilus
KEGG pathway ahs00592
Organism: Malaciobacter halophilus (Prokaryotes > Bacteria > Campylobacterota > Malaciobacter)
Projected from a reference pathway through KEGG orthologs, so not all of it need apply to this organism.
Class: Metabolism > Lipid metabolism

Reactions:
Phosphatidylcholine => (9Z,12Z,15Z)-Octadecatrienoic acid. Phosphatidylcholine + H2O <=> 1-Acyl-sn-glycero-3-phosphocholine + (9Z,12Z,15Z)-Octadecatrienoic acid (R07859, EC 3.1.1.4). Catalysed by phospholipase A1/A2: pldA (AHALO_1808).
Phosphatidylcholine => (9Z,12Z,15Z)-Octadecatrienoic acid. Phosphatidylcholine + H2O <=> 2-Acyl-sn-glycero-3-phosphocholine + (9Z,12Z,15Z)-Octadecatrienoic acid (R07860, EC 3.1.1.32). Catalysed by phospholipase A1/A2: pldA.
